ibutilide pharmacodynamics pathway
Rattus rattus, Rat Genome Database Pathway Ontology annotations

The pathway of ibutilide-target interaction and of the biochemical or physiological responses to drug. The drug is an antiarrhythmic agent. Genetic variations can cause differences in the response of the organism to the drug.

Identifier: PW:0001990
Parent terms: is a ibutilide drug pathway
Evidence codes: ISO sequence orthology

Genes annotated directly: ISO from SMPDB (52):
Agtr1, Dlg1, Pln, Prkar1a, Cacna1h, Kcnj3, Tnni2, Cacna1c, Hcn4, Tnnc1, Atp1b4, Kcnk1, Adrb1, Tnnt1, Sntb2, Abcc9, Tnnt3, Kcnh2, Kcna5, Plcb1, Ryr2, Atp1a3, Kcnj8, Cacna2d2, Chrm2,
Cacnb1, Kcne2, Kcnip2, Atp1b1, Abcc8, Kcnj11, Prkaca, Atp2a2, Tnni3, Atp1b3, Cacna1g, Kcne1, Sntb1, Itpr1, Atp1a1, Fxyd2, Tnnc2, Slc8a1, Tpm2, Tpm1, Kcnd3, Kcnj2, Kcnj5, Snta1, Scn5a,
Atp1b2, Mylk
